A KEGG organism pathway
Organism: Erythrobacter mangrovi (Prokaryotes > Bacteria > Alphaproteobacteria > Erythrobacter)
Genes are placed on KEGG's reference pathway by orthology. The organism may not use every step.
Only part of this genome's gene assignments is listed here.

Reactions:
  L-Tryptophan => L-Formylkynurenine. L-Tryptophan + Oxygen <=> L-Formylkynurenine (R00678, EC 1.13.11.11). Catalysed by tryptophan 2,3-dioxygenase: HQR01_06580.
  L-Formylkynurenine => L-Kynurenine. L-Formylkynurenine + H2O <=> Formate + L-Kynurenine (R01959, EC 3.5.1.9). Catalysed by arylformamidase: HQR01_01155; arylformamidase: kynB (HQR01_06585).
  3-Hydroxy-L-kynurenine => 3-Hydroxyanthranilate. 3-Hydroxy-L-kynurenine + H2O <=> 3-Hydroxyanthranilate + L-Alanine (R02668, EC 3.7.1.3). Catalysed by kynureninase: kynU (HQR01_06590).
  3-Hydroxyanthranilate => Cinnavalininate. 2 3-Hydroxyanthranilate + 4 Oxygen <=> Cinnavalininate + 2 Superoxide + 2 Hydrogen peroxide + 2 H+ (R02670, EC 1.11.1.21). Catalysed by catalase-peroxidase: katG (HQR01_03850).
  Indole-3-acetaldehyde => Indole-3-acetate. Indole-3-acetaldehyde + NAD+ + H2O <=> Indole-3-acetate + NADH + H+ (R02678, EC 1.2.1.3). Catalysed by aldehyde dehydrogenase (NAD+): HQR01_13790.
  (Indol-3-yl)acetamide => Indole-3-acetate. (Indol-3-yl)acetamide + H2O <=> Indole-3-acetate + Ammonia (R03096, EC 3.5.1.4). Catalysed by amidase: HQR01_02055, HQR01_10630, HQR01_11370.
  3-Indoleacetonitrile => Indole-3-acetate. 3-Indoleacetonitrile + 2 H2O <=> Indole-3-acetate + Ammonia (R03093, EC 3.5.5.1). Catalysed by nitrilase: HQR01_04175, HQR01_10800.
  L-Formylkynurenine => Formylanthranilate. L-Formylkynurenine + H2O <=> Formylanthranilate + L-Alanine (R03936, EC 3.7.1.3). Catalysed by kynureninase: kynU.
  Formylanthranilate => Anthranilate. Formylanthranilate + H2O <=> Formate + Anthranilate (R00988, EC 3.5.1.9). Catalysed by arylformamidase: HQR01_01155; arylformamidase: kynB.
  L-Kynurenine => Anthranilate. L-Kynurenine + H2O <=> Anthranilate + L-Alanine (R00987, EC 3.7.1.3). Catalysed by kynureninase: kynU.
  2-Oxoadipate => Glutaryl-CoA. 2-Oxoadipate + CoA + NAD+ <=> Glutaryl-CoA + CO2 + NADH + H+ (R01933, EC 1.2.1.-). Catalysed by dihydrolipoyl dehydrogenase: lpdA (HQR01_09545), lpdA (HQR01_11360); 2-oxoglutarate dehydrogenase E2 component (dihydrolipoamide succinyltransferase): odhB (HQR01_11355).
  Glutaryl-CoA => Crotonoyl-CoA. Glutaryl-CoA + Electron-transferring flavoprotein <=> Crotonoyl-CoA + Reduced electron-transferring flavoprotein + CO2 (R02488, EC 1.3.8.6). Catalysed by glutaryl-CoA dehydrogenase: HQR01_14375.
  Crotonoyl-CoA => (S)-3-Hydroxybutanoyl-CoA. (S)-3-Hydroxybutanoyl-CoA <=> Crotonoyl-CoA + H2O (R03026, EC 4.2.1.17). Catalysed by enoyl-CoA hydratase: HQR01_12600.
  Acetoacetyl-CoA => Acetyl-CoA. 2 Acetyl-CoA <=> CoA + Acetoacetyl-CoA (R00238, EC 2.3.1.9). Catalysed by acetyl-CoA C-acetyltransferase: HQR01_01715, HQR01_04840, HQR01_04895, HQR01_10030, HQR01_12980, HQR01_13730, HQR01_14325.
  5-Hydroxy-N-formylkynurenine => 5-Hydroxykynurenine. 5-Hydroxy-N-formylkynurenine + H2O <=> 5-Hydroxykynurenine + Formate (R04911, EC 3.5.1.9). Catalysed by arylformamidase: HQR01_01155; arylformamidase: kynB.
  5-Hydroxyindoleacetaldehyde => 5-Hydroxyindoleacetate. 5-Hydroxyindoleacetaldehyde + NAD+ + H2O <=> 5-Hydroxyindoleacetate + H+ + NADH (R04903, EC 1.2.1.3). Catalysed by aldehyde dehydrogenase (NAD+): HQR01_13790.

Name of this pathway: Tryptophan metabolism - Erythrobacter mangrovi
KEGG pathway emv00380
Class: Metabolism > Amino acid metabolism
